GDP-alpha-D-mannose biosynthesis in Pseudomonas sihuiensis

Class: Nucleotide-sugar biosynthesis. Proteins placed by automatic annotation (unreviewed entries).

Sub-pathway: GDP-alpha-D-mannose from alpha-D-mannose 1-phosphate (GTP route)
Step 1 of 1: mannose-1-phosphate guanylyltransferase (EC 2.7.7.13); mannose-6-phosphate isomerase (EC 5.3.1.8). Genes: SAMN05216363_0779 (A0A1H2L9F0), SAMN05216363_1968 (A0A1H2LPK4), SAMN05216363_3585 (A0A1H2MKH9), SAMN05216363_4996 (A0A1H2NA90)
  alpha-D-mannose 1-phosphate + GTP + H(+) = GDP-alpha-D-mannose + diphosphate [RHEA:15229]
  D-mannose 6-phosphate = D-fructose 6-phosphate [RHEA:12356]
